Pathway: Tryptophan metabolism - Bacillus haimaensis
KEGG pathway bham00380
Organism: Bacillus haimaensis (Prokaryotes > Bacteria > Bacilli > Bacillus)
Derived from the reference map by orthology, which does not show that the pathway is active here.
Only part of this genome's gene assignments is listed here.
Class: Metabolism > Amino acid metabolism

Reactions:
  L-Tryptophan => L-Formylkynurenine. L-Tryptophan + Oxygen <=> L-Formylkynurenine (R00678, EC 1.13.11.11). Catalysed by tryptophan 2,3-dioxygenase: ABN702_21030.
  3-Hydroxy-L-kynurenine => 3-Hydroxyanthranilate. 3-Hydroxy-L-kynurenine + H2O <=> 3-Hydroxyanthranilate + L-Alanine (R02668, EC 3.7.1.3). Catalysed by kynureninase: kynU (ABN702_12475).
  3-Hydroxyanthranilate => Cinnavalininate. 2 3-Hydroxyanthranilate + 4 Oxygen <=> Cinnavalininate + 2 Superoxide + 2 Hydrogen peroxide + 2 H+ (R02670, EC 1.11.1.6). Catalysed by catalase: ABN702_20900.
  Indole-3-acetaldehyde => Indole-3-acetate. Indole-3-acetaldehyde + NAD+ + H2O <=> Indole-3-acetate + NADH + H+ (R02678, EC 1.2.1.3). Catalysed by aldehyde dehydrogenase (NAD+): ABN702_08015.
  L-Formylkynurenine => Formylanthranilate. L-Formylkynurenine + H2O <=> Formylanthranilate + L-Alanine (R03936, EC 3.7.1.3). Catalysed by kynureninase: kynU.
  L-Kynurenine => Anthranilate. L-Kynurenine + H2O <=> Anthranilate + L-Alanine (R00987, EC 3.7.1.3). Catalysed by kynureninase: kynU.
  2-Oxoadipate => Glutaryl-CoA. 2-Oxoadipate + CoA + NAD+ <=> Glutaryl-CoA + CO2 + NADH + H+ (R01933, EC 1.2.1.-). Catalysed by 2-oxoglutarate dehydrogenase E2 component (dihydrolipoamide succinyltransferase): odhB (ABN702_17055).
  5-Hydroxyindoleacetaldehyde => 5-Hydroxyindoleacetate. 5-Hydroxyindoleacetaldehyde + NAD+ + H2O <=> 5-Hydroxyindoleacetate + H+ + NADH (R04903, EC 1.2.1.3). Catalysed by aldehyde dehydrogenase (NAD+): ABN702_08015.
